# Cell division > cell cycle organisation > sister chromatid separation > spindle assembly checkpoint machinery > checkpoint protein (BUB3)

Organism: Zea mays
Source: MapMan bin assignment (MapMan store resource 537)

Genes assigned to this bin (1):
- LOC100283863 (uncharacterized LOC100283863)

Identifier: 13.2.5.5.2
Parent bin: Cell division > cell cycle organisation > sister chromatid separation > spindle assembly checkpoint machinery
